A KEGG organism pathway
Organism: Mycobacterium novum (Prokaryotes > Bacteria > Actinomycetota > Mycobacterium)
Derived from the reference map by orthology, which does not show that the pathway is active here.
Only part of this genome's gene assignments is listed here.

## Reactions
- OPC8-CoA => trans-2-Enoyl-OPC8-CoA. OPC8-CoA + FAD <=> trans-2-Enoyl-OPC8-CoA + FADH2 (R07888, EC 1.3.3.6). Catalysed by acyl-CoA oxidase: MNVM_03110.
- 3-Oxo-OPC8-CoA => OPC6-CoA. OPC6-CoA + Acetyl-CoA <=> CoA + 3-Oxo-OPC8-CoA (R07891, EC 2.3.1.16). Catalysed by acetyl-CoA acyltransferase: MNVM_07170, MNVM_10780, fadA6 (MNVM_23600), MNVM_23830, MNVM_26790, MNVM_35010.
- OPC6-CoA => trans-2-Enoyl-OPC6-CoA. OPC6-CoA + FAD <=> trans-2-Enoyl-OPC6-CoA + FADH2 (R07892, EC 1.3.3.6). Catalysed by acyl-CoA oxidase: MNVM_03110.
- 3-Oxo-OPC6-CoA => OPC4-CoA. OPC4-CoA + Acetyl-CoA <=> CoA + 3-Oxo-OPC6-CoA (R07895, EC 2.3.1.16). Catalysed by acetyl-CoA acyltransferase: MNVM_07170, MNVM_10780, fadA6, MNVM_23830, MNVM_26790, MNVM_35010.
- OPC4-CoA => trans-2-Enoyl-OPC4-CoA. OPC4-CoA + FAD <=> trans-2-Enoyl-OPC4-CoA + FADH2 (R07896, EC 1.3.3.6). Catalysed by acyl-CoA oxidase: MNVM_03110.
- 3-Oxo-OPC4-CoA => (+)-7-Isojasmonic acid CoA. (+)-7-Isojasmonic acid CoA + Acetyl-CoA <=> CoA + 3-Oxo-OPC4-CoA (R07899, EC 2.3.1.16). Catalysed by acetyl-CoA acyltransferase: MNVM_07170, MNVM_10780, fadA6, MNVM_23830, MNVM_26790, MNVM_35010.

Name of this pathway: alpha-Linolenic acid metabolism - Mycobacterium novum
KEGG pathway mnm00592
Class: Metabolism > Lipid metabolism
